Organism: Acer truncatum
Source: MapMan bin assignment (PLAZA 5.0)

Genes assigned to this bin (8):
Atru.chr5.2417, Atru.chr5.3385, Atru.chr4.3037, Atru.chr8.1113, Atru.chr3.208, Atru.chr8.2514, Atru.chr12.603, Atru.chr3.901

MapMan bin: Protein modification > phosphorylation > protein serine/threonine phosphatase superfamily > PPM/PP2C Mn/Mg-dependent phosphatase families > clade D phosphatase
Identifier: 18.4.25.2.4
Parent bin: Protein modification > phosphorylation > protein serine/threonine phosphatase superfamily > PPM/PP2C Mn/Mg-dependent phosphatase families
